Butanoate metabolism in Bacillus megaterium DSM319
Subsystem of AGORA2 Bacillus megaterium DSM319, a genome-scale metabolic model of Bacillus megaterium DSM319, version 2.01. It holds 13 reactions and 28 genes.

- Acetoacetyl-CoA + Acetate ⇌ Acetoacetate + Acetyl-CoA in the cytosol. Acetyl-CoA:acetoacetyl-CoA transferase, reversible (EC 2.8.3.8), encoded by g.2568.peg.3062 and (g.2568.peg.2973 or g.2568.peg.3786).
- (R)-3-hydroxybutyrate + NAD+ ⇌ Acetoacetate + H+ + NADH in the cytosol. (R)-3-Hydroxybutanoate:NAD+ oxidoreductase (EC 1.1.1.30), encoded by g.2568.peg.1874 or g.2568.peg.1087.
- (R)-Acetoin + CoA + NAD+ ⇌ Acetaldehyde + Acetyl-CoA + H+ + NADH in the cytosol. acetoin dehydrogenase complex (EC 2.3.1.190), encoded by g.2568.peg.485 and g.2568.peg.452 and g.2568.peg.500 and g.2568.peg.286.
- Acetate + Butanoyl-CoA ⇌ Acetyl-CoA + Butyrate in the cytosol. Acetyl-CoA:butyrate-CoA transferase, reversible (EC 2.8.3.8), encoded by (g.2568.peg.3786 or g.2568.peg.2973) and g.2568.peg.3062.
- ATP + Butyrate ⇌ ADP + Butanoyl phosphate in the cytosol. Butyrate kinase, reversible (EC 2.7.2.7), encoded by g.2568.peg.3286.
- Butanoyl-CoA + phosphate ⇌ Butanoyl phosphate + CoA in the cytosol. Phosphate butyryltransferase (EC 2.3.1.19), encoded by g.2568.peg.3957.
- (S)-2-Acetolactate + H+ → (R)-Acetoin + CO2 in the cytosol. acetolactate decarboxylase (EC 4.1.1.5), encoded by g.2568.peg.4354.
- R R 2 3 Butanediol + NAD+ ⇌ (R)-Acetoin + H+ + NADH in the cytosol. R R butanediol dehydrogenase (EC 1.1.1.4), encoded by g.2568.peg.227.
- crotonoyl-CoA(4-) + H+ + NADH ⇌ Butanoyl-CoA + NAD+ in the cytosol. acyl-CoA dehydrogenase (butanoyl-CoA) (EC 1.3.8.1), encoded by g.2568.peg.4290 or g.2568.peg.3312 or g.2568.peg.1096 or g.2568.peg.2614 or g.2568.peg.4280 or g.2568.peg.2407 or g.2568.peg.4654 or g.2568.peg.5136.
- Hydroxymethylglutaryl-CoA → Acetoacetate + Acetyl-CoA in the cytosol. Hydroxymethylglutaryl-CoA lyase (EC 4.1.3.4), encoded by g.2568.peg.5038 or g.2568.peg.3367.
- Acetoacetyl-CoA + H+ + NADPH → (S)-3-hydroxybutanoyl-CoA(4-) + NADP+ in the cytosol. acetoacetyl-CoA reductase reversible, encoded by (g.2568.peg.4464 or g.2568.peg.659 or g.2568.peg.1887) or (g.2568.peg.1887 or g.2568.peg.4464 or g.2568.peg.659).
- (S,S)-2,3-Butanediol + NAD+ ⇌ (S)-Acetoin + H+ + NADH in the cytosol. (S,S)-Butane-2,3-diol:NAD+ oxidoreductase (EC 1.1.1.76), encoded by g.2568.peg.227.
- H2O + NADP+ + Succinic semialdehyde ⇌ 2 H+ + NADPH + Succinate in the cytosol. succinate-semialdehyde dehydrogenase (NADP), reversible (EC 1.2.1.16), encoded by g.2568.peg.3211 or g.2568.peg.459.

Genes: g.2568.peg.3062, g.2568.peg.2973, g.2568.peg.3786, g.2568.peg.4354, g.2568.peg.4290, g.2568.peg.3312, g.2568.peg.1096, g.2568.peg.2614, g.2568.peg.4280, g.2568.peg.2407, g.2568.peg.4654, g.2568.peg.5136, g.2568.peg.485, g.2568.peg.452, g.2568.peg.500, g.2568.peg.286, g.2568.peg.1874, g.2568.peg.1087, g.2568.peg.227, g.2568.peg.3286, g.2568.peg.5038, g.2568.peg.3367, g.2568.peg.3957, g.2568.peg.4464, g.2568.peg.659, g.2568.peg.1887, g.2568.peg.3211, g.2568.peg.459